Glycerol degradation via glycerol kinase pathway in Bondarzewia mesenterica

Class: Polyol metabolism. Proteins placed by automatic annotation (unreviewed entries).

Other members. Genes: EW146_g5618 (A0A4S4LRJ5)
